EMBL GEMs Rhizobium miluonense HAMBI 2971: Methylglyoxal Metabolism
Organism: Rhizobium miluonense HAMBI 2971
4 reactions and 10 genes.
The model file names no subsystems; reactions are grouped by the subsystem or pathway that their identifiers have in BiGG, VMH, KEGG or MetaCyc, so a group may be only a fragment of its pathway.

reaction | equation | compartment | EC | gene rule | PMID
Methylglyoxal synthase | Dihydroxyacetone phosphate => Methylglyoxal + Phosphate | cytosol | 4.2.3.3 | WP_092843591.1 or WP_092845713.1 (can also be spontaneous) | -
Aldose reductase (methylglyoxal) | H+ + Methylglyoxal + Nicotinamide adenine dinucleotide phosphate - reduced => Acetol + Nicotinamide adenine dinucleotide phosphate | cytosol | 1.1.1.- | WP_092844036.1 or WP_092853034.1 or WP_092854854.1 or WP_092855399.1 or WP_092856061.1 | -
Lactoylglutathione lyase | Reduced glutathione + Methylglyoxal => (R)-S-Lactoylglutathione | cytosol | 4.4.1.5 | WP_092845115.1 | -
Hydroxyacylglutathione hydrolase | H2O + (R)-S-Lactoylglutathione => Reduced glutathione + H+ + D-Lactate | cytosol | 3.1.2.6 | WP_092852149.1 or WP_092855840.1 | -

Genes: WP_092844036.1, WP_092853034.1, WP_092854854.1, WP_092855399.1, WP_092856061.1, WP_092852149.1, WP_092855840.1, WP_092845115.1, WP_092843591.1, WP_092845713.1